Pathway: O-Antigen repeat unit biosynthesis - Escherichia sp. E4742
KEGG pathway esz00542
Organism: Escherichia sp. E4742 (Prokaryotes > Bacteria > Enterobacteria > Escherichia)
The steps and any description are KEGG's general ones. This genome's genes are matched to them by orthology.
Class: Metabolism > Glycan biosynthesis and metabolism

[Genes]
- wecA (FEM44_09755): UDP-N-acetylglucosamine--undecaprenyl-phosphate N-acetylglucosaminephosphotransferase [K02851; EC 2.7.8.33, 2.7.8.35]
